Propanoate degradation in Paenibacillus agaridevorans

Class: Organic acid metabolism. Proteins placed by automatic annotation (unreviewed entries).

Member: methylisocitrate lyase (EC 4.1.3.30). Genes: PAT3040_06532 (A0A2R5EYA3)
  (2S,3R)-3-hydroxybutane-1,2,3-tricarboxylate = pyruvate + succinate [RHEA:16809]
